Mitochondrial fatty acid beta-oxidation in Ursus americanus

Class: Lipid metabolism. Proteins placed by automatic annotation (unreviewed entries).

Member: medium-chain acyl-CoA dehydrogenase (EC 1.3.8.7). Genes: ACADM (A0A452RAP8)
  hexanoyl-CoA + oxidized [electron-transfer flavoprotein] + H(+) = (2E)-hexenoyl-CoA + reduced [electron-transfer flavoprotein] [RHEA:43464]
  oxidized [electron-transfer flavoprotein] + hexadecanoyl-CoA + H(+) = (2E)-hexadecenoyl-CoA + reduced [electron-transfer flavoprotein] [RHEA:43448]
  tetradecanoyl-CoA + oxidized [electron-transfer flavoprotein] + H(+) = (2E)-tetradecenoyl-CoA + reduced [electron-transfer flavoprotein] [RHEA:47316]
  dodecanoyl-CoA + oxidized [electron-transfer flavoprotein] + H(+) = (2E)-dodecenoyl-CoA + reduced [electron-transfer flavoprotein] [RHEA:47296]
  a medium-chain 2,3-saturated fatty acyl-CoA + oxidized [electron-transfer flavoprotein] + H(+) = a medium-chain (2E)-enoyl-CoA + reduced [electron-transfer flavoprotein] [RHEA:14477]
  pentanoyl-CoA + oxidized [electron-transfer flavoprotein] + H(+) = (2E)-pentenoyl-CoA + reduced [electron-transfer flavoprotein] [RHEA:43456]
  decanoyl-CoA + oxidized [electron-transfer flavoprotein] + H(+) = (2E)-decenoyl-CoA + reduced [electron-transfer flavoprotein] [RHEA:48176]
  octanoyl-CoA + oxidized [electron-transfer flavoprotein] + H(+) = (2E)-octenoyl-CoA + reduced [electron-transfer flavoprotein] [RHEA:48180]
Member: long-chain-acyl-CoA dehydrogenase (EC 1.3.8.8). Genes: ACADL (A0A452QYG0)
  hexanoyl-CoA + oxidized [electron-transfer flavoprotein] + H(+) = (2E)-hexenoyl-CoA + reduced [electron-transfer flavoprotein] [RHEA:43464]
  oxidized [electron-transfer flavoprotein] + hexadecanoyl-CoA + H(+) = (2E)-hexadecenoyl-CoA + reduced [electron-transfer flavoprotein] [RHEA:43448]
  tetradecanoyl-CoA + oxidized [electron-transfer flavoprotein] + H(+) = (2E)-tetradecenoyl-CoA + reduced [electron-transfer flavoprotein] [RHEA:47316]
  dodecanoyl-CoA + oxidized [electron-transfer flavoprotein] + H(+) = (2E)-dodecenoyl-CoA + reduced [electron-transfer flavoprotein] [RHEA:47296]
  decanoyl-CoA + oxidized [electron-transfer flavoprotein] + H(+) = (2E)-decenoyl-CoA + reduced [electron-transfer flavoprotein] [RHEA:48176]
  octanoyl-CoA + oxidized [electron-transfer flavoprotein] + H(+) = (2E)-octenoyl-CoA + reduced [electron-transfer flavoprotein] [RHEA:48180]
  eicosanoyl-CoA + oxidized [electron-transfer flavoprotein] + H(+) = (2E)-eicosenoyl-CoA + reduced [electron-transfer flavoprotein] [RHEA:47236]
  a long-chain 2,3-saturated fatty acyl-CoA + oxidized [electron-transfer flavoprotein] + H(+) = a long-chain (2E)-enoyl-CoA + reduced [electron-transfer flavoprotein] [RHEA:17721]
  oxidized [electron-transfer flavoprotein] + (9Z)-octadecenoyl-CoA + H(+) = (2E,9Z)-octadecadienoyl-CoA + reduced [electron-transfer flavoprotein] [RHEA:47300]
  octadecanoyl-CoA + oxidized [electron-transfer flavoprotein] + H(+) = (2E)-octadecenoyl-CoA + reduced [electron-transfer flavoprotein] [RHEA:47240]
  docosanoyl-CoA + oxidized [electron-transfer flavoprotein] + H(+) = (2E)-docosenoyl-CoA + reduced [electron-transfer flavoprotein] [RHEA:47228]
  (5Z)-tetradecenoyl-CoA + oxidized [electron-transfer flavoprotein] + H(+) = (2E,5Z)-tetradecadienoyl-CoA + reduced [electron-transfer flavoprotein] [RHEA:47448]
  tetracosanoyl-CoA + oxidized [electron-transfer flavoprotein] + H(+) = (2E)-tetracosenoyl-CoA + reduced [electron-transfer flavoprotein] [RHEA:47232]
Member: long-chain-acyl-CoA dehydrogenase (EC 1.3.8.8). Genes: ACADL (A0A452QYH2)
  hexanoyl-CoA + oxidized [electron-transfer flavoprotein] + H(+) = (2E)-hexenoyl-CoA + reduced [electron-transfer flavoprotein] [RHEA:43464]
  oxidized [electron-transfer flavoprotein] + hexadecanoyl-CoA + H(+) = (2E)-hexadecenoyl-CoA + reduced [electron-transfer flavoprotein] [RHEA:43448]
  tetradecanoyl-CoA + oxidized [electron-transfer flavoprotein] + H(+) = (2E)-tetradecenoyl-CoA + reduced [electron-transfer flavoprotein] [RHEA:47316]
  dodecanoyl-CoA + oxidized [electron-transfer flavoprotein] + H(+) = (2E)-dodecenoyl-CoA + reduced [electron-transfer flavoprotein] [RHEA:47296]
  decanoyl-CoA + oxidized [electron-transfer flavoprotein] + H(+) = (2E)-decenoyl-CoA + reduced [electron-transfer flavoprotein] [RHEA:48176]
  octanoyl-CoA + oxidized [electron-transfer flavoprotein] + H(+) = (2E)-octenoyl-CoA + reduced [electron-transfer flavoprotein] [RHEA:48180]
  eicosanoyl-CoA + oxidized [electron-transfer flavoprotein] + H(+) = (2E)-eicosenoyl-CoA + reduced [electron-transfer flavoprotein] [RHEA:47236]
  oxidized [electron-transfer flavoprotein] + (9Z)-octadecenoyl-CoA + H(+) = (2E,9Z)-octadecadienoyl-CoA + reduced [electron-transfer flavoprotein] [RHEA:47300]
  a long-chain 2,3-saturated fatty acyl-CoA + oxidized [electron-transfer flavoprotein] + H(+) = a long-chain (2E)-enoyl-CoA + reduced [electron-transfer flavoprotein] [RHEA:17721]
  octadecanoyl-CoA + oxidized [electron-transfer flavoprotein] + H(+) = (2E)-octadecenoyl-CoA + reduced [electron-transfer flavoprotein] [RHEA:47240]
  (5Z)-tetradecenoyl-CoA + oxidized [electron-transfer flavoprotein] + H(+) = (2E,5Z)-tetradecadienoyl-CoA + reduced [electron-transfer flavoprotein] [RHEA:47448]
  docosanoyl-CoA + oxidized [electron-transfer flavoprotein] + H(+) = (2E)-docosenoyl-CoA + reduced [electron-transfer flavoprotein] [RHEA:47228]
  tetracosanoyl-CoA + oxidized [electron-transfer flavoprotein] + H(+) = (2E)-tetracosenoyl-CoA + reduced [electron-transfer flavoprotein] [RHEA:47232]
Member: long-chain-acyl-CoA dehydrogenase (EC 1.3.8.8). Genes: ACADL (A0A452QYG7)
  hexanoyl-CoA + oxidized [electron-transfer flavoprotein] + H(+) = (2E)-hexenoyl-CoA + reduced [electron-transfer flavoprotein] [RHEA:43464]
  tetradecanoyl-CoA + oxidized [electron-transfer flavoprotein] + H(+) = (2E)-tetradecenoyl-CoA + reduced [electron-transfer flavoprotein] [RHEA:47316]
  oxidized [electron-transfer flavoprotein] + hexadecanoyl-CoA + H(+) = (2E)-hexadecenoyl-CoA + reduced [electron-transfer flavoprotein] [RHEA:43448]
  dodecanoyl-CoA + oxidized [electron-transfer flavoprotein] + H(+) = (2E)-dodecenoyl-CoA + reduced [electron-transfer flavoprotein] [RHEA:47296]
  decanoyl-CoA + oxidized [electron-transfer flavoprotein] + H(+) = (2E)-decenoyl-CoA + reduced [electron-transfer flavoprotein] [RHEA:48176]
  octanoyl-CoA + oxidized [electron-transfer flavoprotein] + H(+) = (2E)-octenoyl-CoA + reduced [electron-transfer flavoprotein] [RHEA:48180]
  a long-chain 2,3-saturated fatty acyl-CoA + oxidized [electron-transfer flavoprotein] + H(+) = a long-chain (2E)-enoyl-CoA + reduced [electron-transfer flavoprotein] [RHEA:17721]
  eicosanoyl-CoA + oxidized [electron-transfer flavoprotein] + H(+) = (2E)-eicosenoyl-CoA + reduced [electron-transfer flavoprotein] [RHEA:47236]
  octadecanoyl-CoA + oxidized [electron-transfer flavoprotein] + H(+) = (2E)-octadecenoyl-CoA + reduced [electron-transfer flavoprotein] [RHEA:47240]
  oxidized [electron-transfer flavoprotein] + (9Z)-octadecenoyl-CoA + H(+) = (2E,9Z)-octadecadienoyl-CoA + reduced [electron-transfer flavoprotein] [RHEA:47300]
  (5Z)-tetradecenoyl-CoA + oxidized [electron-transfer flavoprotein] + H(+) = (2E,5Z)-tetradecadienoyl-CoA + reduced [electron-transfer flavoprotein] [RHEA:47448]
  docosanoyl-CoA + oxidized [electron-transfer flavoprotein] + H(+) = (2E)-docosenoyl-CoA + reduced [electron-transfer flavoprotein] [RHEA:47228]
  tetracosanoyl-CoA + oxidized [electron-transfer flavoprotein] + H(+) = (2E)-tetracosenoyl-CoA + reduced [electron-transfer flavoprotein] [RHEA:47232]
Member: long-chain-acyl-CoA dehydrogenase (EC 1.3.8.8). Genes: ACADL (A0A452QYG3)
  hexanoyl-CoA + oxidized [electron-transfer flavoprotein] + H(+) = (2E)-hexenoyl-CoA + reduced [electron-transfer flavoprotein] [RHEA:43464]
  tetradecanoyl-CoA + oxidized [electron-transfer flavoprotein] + H(+) = (2E)-tetradecenoyl-CoA + reduced [electron-transfer flavoprotein] [RHEA:47316]
  oxidized [electron-transfer flavoprotein] + hexadecanoyl-CoA + H(+) = (2E)-hexadecenoyl-CoA + reduced [electron-transfer flavoprotein] [RHEA:43448]
  dodecanoyl-CoA + oxidized [electron-transfer flavoprotein] + H(+) = (2E)-dodecenoyl-CoA + reduced [electron-transfer flavoprotein] [RHEA:47296]
  decanoyl-CoA + oxidized [electron-transfer flavoprotein] + H(+) = (2E)-decenoyl-CoA + reduced [electron-transfer flavoprotein] [RHEA:48176]
  octanoyl-CoA + oxidized [electron-transfer flavoprotein] + H(+) = (2E)-octenoyl-CoA + reduced [electron-transfer flavoprotein] [RHEA:48180]
  a long-chain 2,3-saturated fatty acyl-CoA + oxidized [electron-transfer flavoprotein] + H(+) = a long-chain (2E)-enoyl-CoA + reduced [electron-transfer flavoprotein] [RHEA:17721]
  octadecanoyl-CoA + oxidized [electron-transfer flavoprotein] + H(+) = (2E)-octadecenoyl-CoA + reduced [electron-transfer flavoprotein] [RHEA:47240]
  eicosanoyl-CoA + oxidized [electron-transfer flavoprotein] + H(+) = (2E)-eicosenoyl-CoA + reduced [electron-transfer flavoprotein] [RHEA:47236]
  oxidized [electron-transfer flavoprotein] + (9Z)-octadecenoyl-CoA + H(+) = (2E,9Z)-octadecadienoyl-CoA + reduced [electron-transfer flavoprotein] [RHEA:47300]
  docosanoyl-CoA + oxidized [electron-transfer flavoprotein] + H(+) = (2E)-docosenoyl-CoA + reduced [electron-transfer flavoprotein] [RHEA:47228]
  (5Z)-tetradecenoyl-CoA + oxidized [electron-transfer flavoprotein] + H(+) = (2E,5Z)-tetradecadienoyl-CoA + reduced [electron-transfer flavoprotein] [RHEA:47448]
  tetracosanoyl-CoA + oxidized [electron-transfer flavoprotein] + H(+) = (2E)-tetracosenoyl-CoA + reduced [electron-transfer flavoprotein] [RHEA:47232]
